A KEGG organism pathway
Organism: Sinorhizobium prairiense (Prokaryotes > Bacteria > Alphaproteobacteria > Sinorhizobium)
Genes are placed on KEGG's reference pathway by orthology. The organism may not use every step.
Only part of this genome's gene assignments is listed here.

## Reactions
* (R)-2-Methylmalate <=> 2-Methylmaleate. (R)-2-Methylmalate <=> 2-Methylmaleate + H2O (R03896, EC 4.2.1.35). Catalysed by 3-isopropylmalate/(R)-2-methylmalate dehydratase small subunit: leuD (N0Q91_18780).
* 2-Methylmaleate <=> D-erythro-3-Methylmalate. 2-Methylmaleate + H2O <=> D-erythro-3-Methylmalate (R03898, EC 4.2.1.35). Catalysed by 3-isopropylmalate/(R)-2-methylmalate dehydratase small subunit: leuD.
* D-erythro-3-Methylmalate <=> 2-Oxobutanoate. 2-Oxobutanoate + CO2 + NADH + H+ <=> D-erythro-3-Methylmalate + NAD+ (R00994, EC 1.1.1.85). Catalysed by 3-isopropylmalate dehydrogenase: leuB (N0Q91_18060).
* Pyruvate => (S)-2-Acetolactate. (S)-2-Acetolactate + CO2 <=> 2 Pyruvate (R00226, EC 2.2.1.6). Catalysed by acetolactate synthase I/III small subunit: ilvN (N0Q91_06950).
* Propanoyl-CoA + Glyoxylate <=> L-erythro-3-Methylmalyl-CoA (R00934, EC 4.1.3.24). Catalysed by malyl-CoA/(S)-citramalyl-CoA lyase: N0Q91_22890.
* Itaconate <=> Itaconyl-CoA. ATP + Itaconate + CoA <=> ADP + Orthophosphate + Itaconyl-CoA (R02404, EC 6.2.1.5). Catalysed by succinyl-CoA synthetase alpha subunit: sucD (N0Q91_19185); succinyl-CoA synthetase beta subunit: sucC (N0Q91_19180).
* (3S)-Citramalyl-CoA <=> Pyruvate. (3S)-Citramalyl-CoA <=> Acetyl-CoA + Pyruvate (R00237, EC 4.1.3.25). Catalysed by malyl-CoA/(S)-citramalyl-CoA lyase: N0Q91_22890.

The pathway described above: C5-Branched dibasic acid metabolism - Sinorhizobium prairiense
KEGG pathway spre00660
Class: Metabolism > Carbohydrate metabolism
